Organism: Candidatus Cloacimonas acidaminovorans Evry, genome GCF_000146065.2 (Other_Bacteria); 6 of 9 orthologous groups of one pathway present.

- NadB, Aspartate oxidase (COG0029; EC 1.4.3.16): CLOAM_RS01715 (WP_015424123.1, 533 aa)
  L-aspartate + O2 = iminosuccinate + H2O2
- NadA, Quinolinate synthase (COG0379; EC 2.5.1.72): CLOAM_RS01575 (WP_015424094.1, 303 aa)
  iminosuccinate + dihydroxyacetone phosphate = quinolinate + phosphate + 2 H2O + H(+)
- NadC, Nicotinate-nucleotide pyrophosphorylase (COG0157; EC 2.4.2.19): CLOAM_RS08740 (WP_044279126.1, 273 aa)
  nicotinate beta-D-ribonucleotide + CO2 + diphosphate = quinolinate + 5-phospho-alpha-D-ribose 1-diphosphate + 2 H(+)
- NadD, Nicotinate mononucleotide adenylyltransferase (COG1057; EC 2.7.7.18): CLOAM_RS00275 (WP_015423829.1, 193 aa)
  nicotinate beta-D-ribonucleotide + ATP + H(+) = deamido-NAD(+) + diphosphate
- NadE, NAD+ synthase (COG0171; EC 6.3.1.5): CLOAM_RS08570 (WP_044279267.1, 247 aa)
  deamido-NAD(+) + NH4(+) + ATP = AMP + diphosphate + NAD(+) + H(+)
- PncC, Nicotinamide mononucleotide deamidase (COG1546; EC 3.5.1.42): CLOAM_RS02045 (WP_044278817.1, 409 aa)
  beta-nicotinamide D-ribonucleotide + H2O = nicotinate beta-D-ribonucleotide + NH4(+)
Not found in this genome: PncB (COG1488), NadR (COG1056), NadR3 (COG3172)

Pathway or system: NAD biosynthesis.
